# Peptidoglycan biosynthesis - Aminobacterium colombiense
KEGG pathway aco00550
Organism: Aminobacterium colombiense (Prokaryotes > Bacteria > Synergistota > Aminobacterium)
Derived from the reference map by orthology, which does not show that the pathway is active here.
Class: Metabolism > Glycan biosynthesis and metabolism

Peptidoglycan is a macromolecule made of long aminosugar strands cross-linked by short peptides. It forms the cell wall in bacteria surrounding the cytoplasmic membrane. The glycan strands are typically comprised of repeating N-acetylglucosamine (GlcNAc) and N-acetylmuramic acid (MurNAc) disaccharides. Each MurNAc is linked to a peptide of three to five amino acid residues. Disaccharide subunits are first assembled on the cytoplasmic side of the bacterial membrane on a polyisoprenoid anchor (lipid I and II). Polymerization of disaccharide subunits by transglycosylases and cross-linking of glycan strands by transpeptidases occur on the other side of the membrane. Bacterial cell wall biosynthesis inhibitors form a major class of antibiotics.

Reactions:
- UDP-N-acetyl-alpha-D-glucosamine => UDP-N-acetyl-3-(1-carboxyvinyl)-D-glucosamine. Phosphoenolpyruvate + UDP-N-acetyl-alpha-D-glucosamine <=> UDP-N-acetyl-3-(1-carboxyvinyl)-D-glucosamine + Orthophosphate (R00660, EC 2.5.1.7). Catalysed by UDP-N-acetylglucosamine 1-carboxyvinyltransferase: Amico_0879.
- UDP-N-acetyl-3-(1-carboxyvinyl)-D-glucosamine => UDP-N-acetylmuramate. UDP-N-acetylmuramate + NAD+ <=> UDP-N-acetyl-3-(1-carboxyvinyl)-D-glucosamine + NADH + H+ (R03191, EC 1.3.1.98). Catalysed by UDP-N-acetylmuramate dehydrogenase: Amico_0821.
- UDP-N-acetylmuramate => UDP-N-acetylmuramoyl-L-alanine. ATP + UDP-N-acetylmuramate + L-Alanine <=> ADP + Orthophosphate + UDP-N-acetylmuramoyl-L-alanine (R03193, EC 6.3.2.8). Catalysed by UDP-N-acetylmuramate--alanine ligase: Amico_0820.
- UDP-N-acetylmuramoyl-L-alanine => UDP-N-acetylmuramoyl-L-alanyl-D-glutamate. ATP + UDP-N-acetylmuramoyl-L-alanine + D-Glutamate <=> ADP + Orthophosphate + UDP-N-acetylmuramoyl-L-alanyl-D-glutamate (R02783, EC 6.3.2.9). Catalysed by UDP-N-acetylmuramoylalanine--D-glutamate ligase: Amico_0817.
- UDP-N-acetylmuramoyl-L-alanyl-gamma-D-glutamyl-L-lysine + D-Alanyl-D-alanine => UDPMurNAc(oyl-L-Ala-D-gamma-Glu-L-Lys-D-Ala-D-Ala). ATP + UDP-N-acetylmuramoyl-L-alanyl-gamma-D-glutamyl-L-lysine + D-Alanyl-D-alanine <=> ADP + Orthophosphate + UDPMurNAc(oyl-L-Ala-D-gamma-Glu-L-Lys-D-Ala-D-Ala) (R04573, EC 6.3.2.10). Catalysed by UDP-N-acetylmuramoyl-tripeptide--D-alanyl-D-alanine ligase: Amico_0815.
- UDPMurNAc(oyl-L-Ala-D-gamma-Glu-L-Lys-D-Ala-D-Ala) + di-trans,poly-cis-Undecaprenyl phosphate => MurAc(oyl-L-Ala-D-gamma-Glu-L-Lys-D-Ala-D-Ala)-diphospho-undecaprenol. UDPMurNAc(oyl-L-Ala-D-gamma-Glu-L-Lys-D-Ala-D-Ala) + di-trans,poly-cis-Undecaprenyl phosphate <=> UMP + MurAc(oyl-L-Ala-D-gamma-Glu-L-Lys-D-Ala-D-Ala)-diphospho-undecaprenol (R05629, EC 2.7.8.13). Catalysed by phospho-N-acetylmuramoyl-pentapeptide-transferase: Amico_0816.
- MurAc(oyl-L-Ala-D-gamma-Glu-L-Lys-D-Ala-D-Ala)-diphospho-undecaprenol => Undecaprenyl-diphospho-N-acetylmuramoyl-(N-acetylglucosamine)-L-alanyl-gamma-D-glutamyl-L-lysyl-D-alanyl-D-alanine. MurAc(oyl-L-Ala-D-gamma-Glu-L-Lys-D-Ala-D-Ala)-diphospho-undecaprenol + UDP-N-acetyl-alpha-D-glucosamine <=> Undecaprenyl-diphospho-N-acetylmuramoyl-(N-acetylglucosamine)-L-alanyl-gamma-D-glutamyl-L-lysyl-D-alanyl-D-alanine + UDP (R05662, EC 2.4.1.227). Catalysed by UDP-N-acetylglucosamine--N-acetylmuramyl-(pentapeptide) pyrophosphoryl-undecaprenol N-acetylglucosamine transferase: Amico_0819.
- UDP-N-acetylmuramoyl-L-alanyl-D-glutamate => UDP-N-acetylmuramoyl-L-alanyl-gamma-D-glutamyl-meso-2,6-diaminopimelate. ATP + UDP-N-acetylmuramoyl-L-alanyl-D-glutamate + meso-2,6-Diaminoheptanedioate <=> ADP + Orthophosphate + UDP-N-acetylmuramoyl-L-alanyl-gamma-D-glutamyl-meso-2,6-diaminopimelate (R02788, EC 6.3.2.13). Catalysed by UDP-N-acetylmuramoyl-L-alanyl-D-glutamate--2,6-diaminopimelate ligase: Amico_0814.
- UDP-N-acetylmuramoyl-L-alanyl-gamma-D-glutamyl-meso-2,6-diaminopimelate + D-Alanyl-D-alanine => UDP-N-acetylmuramoyl-L-alanyl-D-glutamyl-6-carboxy-L-lysyl-D-alanyl-D-alanine. ATP + UDP-N-acetylmuramoyl-L-alanyl-gamma-D-glutamyl-meso-2,6-diaminopimelate + D-Alanyl-D-alanine <=> ADP + Orthophosphate + UDP-N-acetylmuramoyl-L-alanyl-D-glutamyl-6-carboxy-L-lysyl-D-alanyl-D-alanine (R04617, EC 6.3.2.10). Catalysed by UDP-N-acetylmuramoyl-tripeptide--D-alanyl-D-alanine ligase: Amico_0815.
- UDP-N-acetylmuramoyl-L-alanyl-D-glutamyl-6-carboxy-L-lysyl-D-alanyl-D-alanine + di-trans,poly-cis-Undecaprenyl phosphate => Undecaprenyl-diphospho-N-acetylmuramoyl-L-alanyl-D-glutamyl-meso-2,6-diaminopimeloyl-D-alanyl-D-alanine. UDP-N-acetylmuramoyl-L-alanyl-D-glutamyl-6-carboxy-L-lysyl-D-alanyl-D-alanine + di-trans,poly-cis-Undecaprenyl phosphate <=> UMP + Undecaprenyl-diphospho-N-acetylmuramoyl-L-alanyl-D-glutamyl-meso-2,6-diaminopimeloyl-D-alanyl-D-alanine (R05630, EC 2.7.8.13). Catalysed by phospho-N-acetylmuramoyl-pentapeptide-transferase: Amico_0816.
- Undecaprenyl-diphospho-N-acetylmuramoyl-L-alanyl-D-glutamyl-meso-2,6-diaminopimeloyl-D-alanyl-D-alanine => Undecaprenyl-diphospho-N-acetylmuramoyl-(N-acetylglucosamine)-L-alanyl-D-glutamyl-meso-2,6-diaminopimeloyl-D-alanyl-D-alanine. Undecaprenyl-diphospho-N-acetylmuramoyl-L-alanyl-D-glutamyl-meso-2,6-diaminopimeloyl-D-alanyl-D-alanine + UDP-N-acetyl-alpha-D-glucosamine <=> Undecaprenyl-diphospho-N-acetylmuramoyl-(N-acetylglucosamine)-L-alanyl-D-glutamyl-meso-2,6-diaminopimeloyl-D-alanyl-D-alanine + UDP (R05032, EC 2.4.1.227). Catalysed by UDP-N-acetylglucosamine--N-acetylmuramyl-(pentapeptide) pyrophosphoryl-undecaprenol N-acetylglucosamine transferase: Amico_0819.
- UDP-N-acetyl-3-(1-carboxyvinyl)-D-glucosamine => UDP-N-acetylmuramate. UDP-N-acetylmuramate + NADP+ <=> UDP-N-acetyl-3-(1-carboxyvinyl)-D-glucosamine + NADPH + H+ (R03192, EC 1.3.1.98). Catalysed by UDP-N-acetylmuramate dehydrogenase: Amico_0821.
- D-Alanine <=> D-Alanyl-D-alanine. ATP + 2 D-Alanine <=> ADP + Orthophosphate + D-Alanyl-D-alanine (R01150, EC 6.3.2.4). Catalysed by D-alanine-D-alanine ligase: Amico_0187, Amico_0188, Amico_1469.
- trans,trans-Farnesyl diphosphate => di-trans,poly-cis-Undecaprenyl diphosphate. trans,trans-Farnesyl diphosphate + 8 Isopentenyl diphosphate <=> di-trans,poly-cis-Undecaprenyl diphosphate + 8 Diphosphate (R06447, EC 2.5.1.31). Catalysed by undecaprenyl diphosphate synthase: Amico_0875.
- di-trans,poly-cis-Undecaprenyl diphosphate => di-trans,poly-cis-Undecaprenyl phosphate. di-trans,poly-cis-Undecaprenyl diphosphate + H2O <=> di-trans,poly-cis-Undecaprenyl phosphate + Orthophosphate (R05627, EC 3.6.1.27). Catalysed by undecaprenyl-diphosphatase: Amico_1466.

Other genes on the map:
- Amico_0765: penicillin-binding protein, 1A family [K05366; EC 2.4.99.28, 3.4.16.4]
- Amico_0170: penicillin-binding protein 1C [K05367; EC 2.4.99.28]
- Amico_0604: penicillin-binding protein 2 [K05515; EC 3.4.16.4]
- Amico_0813: Peptidoglycan glycosyltransferase [K03587; EC 3.4.16.4]

Compounds on the reference map, across all species:
UDP-N-acetyl-alpha-D-glucosamine; D-Alanine; trans,trans-Farnesyl diphosphate; UDP-N-acetylmuramoyl-L-alanyl-D-glutamate; D-Alanyl-D-alanine; UDP-N-acetylmuramate; UDP-N-acetylmuramoyl-L-alanine; di-trans,poly-cis-Undecaprenyl diphosphate; UDP-N-acetyl-3-(1-carboxyvinyl)-D-glucosamine; UDPMurNAc(oyl-L-Ala-D-gamma-Glu-L-Lys-D-Ala-D-Ala); MurAc(oyl-L-Ala-D-gamma-Glu-L-Lys-D-Ala-D-Ala)-diphospho-undecaprenol; UDP-N-acetylmuramoyl-L-alanyl-gamma-D-glutamyl-meso-2,6-diaminopimelate; UDP-N-acetylmuramoyl-L-alanyl-D-glutamyl-6-carboxy-L-lysyl-D-alanyl-D-alanine; UDP-N-acetylmuramoyl-L-alanyl-gamma-D-glutamyl-L-lysine; Undecaprenyl-diphospho-N-acetylmuramoyl-(N-acetylglucosamine)-L-alanyl-gamma-D-glutamyl-L-lysyl-D-alanyl-D-alanine; Undecaprenyl-diphospho-N-acetylmuramoyl-(N-acetylglucosamine)-L-alanyl-D-isoglutaminyl-L-lysyl-D-alanyl-D-alanine; Undecaprenyl-diphospho-N-acetylmuramoyl-(N-acetylglucosamine)-L-alanyl-D-isoglutaminyl-L-lysyl-(glycyl)5-D-alanyl-D-alanine; Crosslinked peptidoglycan; Undecaprenyl-diphospho-N-acetylmuramoyl-L-alanyl-D-glutamyl-meso-2,6-diaminopimeloyl-D-alanyl-D-alanine; Undecaprenyl-diphospho-N-acetylmuramoyl-(N-acetylglucosamine)-L-alanyl-D-glutamyl-meso-2,6-diaminopimeloyl-D-alanyl-D-alanine; Undecaprenyl-diphospho-N-acetylmuramoyl-(N-acetylglucosamine)-L-alanyl-D-isoglutaminyl-L-lysyl-(glycyl)-D-alanyl-D-alanine; Undecaprenyl-diphospho-N-acetylmuramoyl-(N-acetylglucosamine)-L-alanyl-D-isoglutaminyl-L-lysyl-(glycyl)3-D-alanyl-D-alanine; Undecaprenyl-diphospho-N-acetylmuramoyl-(N-acetylglucosamine)-L-alanyl-gamma-D-glutamyl-L-lysyl-(L-alanyl-L-alanyl)-D-alanyl-D-alanine; Undecaprenyl-diphospho-N-acetylmuramoyl-(N-acetylglucosamine)-L-alanyl-gamma-D-glutamyl-L-lysyl-(L-alanyl)-D-alanyl-D-alanine; di-trans,poly-cis-Undecaprenyl phosphate; di-trans,poly-cis-Undecaprenol; UDP-N-acetyl-alpha-D-muramoyl-L-alanyl-L-glutamate

Related pathways:
- D-Amino acid metabolism; Amino sugar and nucleotide sugar metabolism; Terpenoid backbone biosynthesis
